7,8-dihydroneopterin triphosphate biosynthesis in Athelia psychrophila

Class: Cofactor biosynthesis. Proteins placed by automatic annotation (unreviewed entries).

Other members. Genes: FIBSPDRAFT_835499 (A0A166BWM7)
